Organism: Dictyobacter kobayashii. Proteins placed by automatic annotation (unreviewed entries).

Sub-pathway: FAD from FMN
Step 1 of 1: FAD synthase (EC 2.7.7.2); riboflavin kinase (EC 2.7.1.26). Genes: KDK_40290 (A0A402AMF7)
  FMN + ATP + H(+) = FAD + diphosphate [RHEA:17237]
  riboflavin + ATP = FMN + ADP + H(+) [RHEA:14357]

Pathway: FAD biosynthesis (cofactor biosynthesis) in Dictyobacter kobayashii.
